Organism: Sphaerotilus natans subsp. natans DSM 6575. Proteins placed by automatic annotation (unreviewed entries).

Sub-pathway: pyridoxine 5'-phosphate from D-erythrose 4-phosphate
Step 3 of 5: phosphoserine transaminase (EC 2.6.1.52). Genes: serC (X805_10740, A0A059KQ62)
  O-phospho-L-serine + 2-oxoglutarate = 3-phosphooxypyruvate + L-glutamate [RHEA:14329]
  4-(phosphooxy)-L-threonine + 2-oxoglutarate = (R)-3-hydroxy-2-oxo-4-phosphooxybutanoate + L-glutamate [RHEA:16573]
Step 5 of 5: pyridoxine 5'-phosphate synthase (EC 2.6.99.2). Genes: pdxJ (X805_22030, A0A059KLI0)
  3-amino-2-oxopropyl phosphate + 1-deoxy-D-xylulose 5-phosphate = pyridoxine 5'-phosphate + phosphate + 2 H2O + H(+) [RHEA:15265]

Pathway: pyridoxine 5'-phosphate biosynthesis (cofactor biosynthesis) in Sphaerotilus natans subsp. natans DSM 6575.
